Tyrosine metabolism - Streptomyces broussonetiae
KEGG pathway sbro00350
Organism: Streptomyces broussonetiae (Prokaryotes > Bacteria > Actinomycetota > Streptomyces)
Genes are placed on KEGG's reference pathway by orthology. The organism may not use every step.
Only part of this genome's gene assignments is listed here.
Class: Metabolism > Amino acid metabolism

Tyrosine degradation, tyrosine => homogentisate (module M00044, partly present)
1) L-Tyrosine <=> 3-(4-Hydroxyphenyl)pyruvate. L-Tyrosine + 2-Oxoglutarate <=> 3-(4-Hydroxyphenyl)pyruvate + L-Glutamate (R00734, EC 2.6.1.1, 2.6.1.9). Catalysed by aspartate aminotransferase: GQF42_25940; histidinol-phosphate aminotransferase: GQF42_12130, GQF42_13235, hisC (GQF42_22585).
2) 3-(4-Hydroxyphenyl)pyruvate => Homogentisate. 3-(4-Hydroxyphenyl)pyruvate + Oxygen <=> Homogentisate + CO2 (R02521, EC 1.13.11.27). Catalysed by 4-hydroxyphenylpyruvate dioxygenase: hppD (GQF42_18285).
3) Homogentisate => 4-Maleylacetoacetate. Homogentisate + Oxygen <=> 4-Maleylacetoacetate (R02519, EC 1.13.11.5). Catalysed by homogentisate 1,2-dioxygenase: GQF42_11305.
4) 4-Maleylacetoacetate => 4-Fumarylacetoacetate. Reaction R03181.
5) 4-Fumarylacetoacetate => Acetoacetate + Fumarate. Acetoacetate + Fumarate <=> 4-Fumarylacetoacetate + H2O (R01364, EC 3.7.1.2). Catalysed by fumarylacetoacetase: fahA (GQF42_25640).

Further reactions
Tyramine => 4-Hydroxyphenylacetaldehyde. Tyramine + H2O + Oxygen <=> 4-Hydroxyphenylacetaldehyde + Ammonia + Hydrogen peroxide (R02382, EC 1.4.3.4). Catalysed by monoamine oxidase: GQF42_04325, GQF42_17360.
Maleylpyruvate <=> 3-Fumarylpyruvate (R03868, EC 5.2.1.4). Catalysed by maleylpyruvate isomerase: GQF42_02715, GQF42_12635.
Succinate semialdehyde => Succinate. Succinate semialdehyde + NAD+ + H2O <=> Succinate + NADH + H+ (R00713, EC 1.2.1.16). Catalysed by succinate-semialdehyde dehydrogenase / glutarate-semialdehyde dehydrogenase: GQF42_08090, GQF42_08465, GQF42_26485, GQF42_39920.
Succinate semialdehyde => Succinate. Succinate semialdehyde + NADP+ + H2O <=> Succinate + NADPH + H+ (R00714, EC 1.2.1.16, 1.2.1.79). Catalysed by succinate-semialdehyde dehydrogenase / glutarate-semialdehyde dehydrogenase: GQF42_08090, GQF42_08465, GQF42_26485, GQF42_39920.
Dopamine => 3,4-Dihydroxyphenylacetaldehyde. Dopamine + H2O + Oxygen <=> 3,4-Dihydroxyphenylacetaldehyde + Ammonia + Hydrogen peroxide (R04300, EC 1.4.3.4). Catalysed by monoamine oxidase: GQF42_04325, GQF42_17360.
3-Methoxytyramine => 3-Methoxy-4-hydroxyphenylacetaldehyde. 3-Methoxytyramine + H2O + Oxygen <=> 3-Methoxy-4-hydroxyphenylacetaldehyde + Hydrogen peroxide + Ammonia (R04890, EC 1.4.3.4). Catalysed by monoamine oxidase: GQF42_04325, GQF42_17360.
L-Noradrenaline => 3,4-Dihydroxymandelaldehyde. L-Noradrenaline + H2O + Oxygen <=> 3,4-Dihydroxymandelaldehyde + Ammonia + Hydrogen peroxide (R02532, EC 1.4.3.4). Catalysed by monoamine oxidase: GQF42_04325, GQF42_17360.
L-Normetanephrine => 3-Methoxy-4-hydroxyphenylglycolaldehyde. L-Normetanephrine + H2O + Oxygen <=> 3-Methoxy-4-hydroxyphenylglycolaldehyde + Ammonia + Hydrogen peroxide (R04893, EC 1.4.3.4). Catalysed by monoamine oxidase: GQF42_04325, GQF42_17360.
L-Adrenaline => 3,4-Dihydroxymandelaldehyde. L-Adrenaline + H2O + Oxygen <=> 3,4-Dihydroxymandelaldehyde + Methylamine + Hydrogen peroxide (R02919, EC 1.4.3.4). Catalysed by monoamine oxidase: GQF42_04325, GQF42_17360.
L-Metanephrine => 3-Methoxy-4-hydroxyphenylglycolaldehyde. L-Metanephrine + H2O + Oxygen <=> 3-Methoxy-4-hydroxyphenylglycolaldehyde + Hydrogen peroxide + Methylamine (R04894, EC 1.4.3.4). Catalysed by monoamine oxidase: GQF42_04325, GQF42_17360.
3,4-Dihydroxyphenylethyleneglycol <=> 3,4-Dihydroxymandelaldehyde. 3,4-Dihydroxyphenylethyleneglycol + NAD+ <=> 3,4-Dihydroxymandelaldehyde + NADH + H+ (R04880, EC 1.1.1.1). Catalysed by alcohol dehydrogenase: GQF42_32205; S-(hydroxymethyl)glutathione dehydrogenase / alcohol dehydrogenase: GQF42_11260, GQF42_14510; alcohol dehydrogenase, propanol-preferring: GQF42_33955, GQF42_36045, GQF42_36955, GQF42_40340, GQF42_41360.
